Protein lipoylation via endogenous pathway in Sphingorhabdus profundilacus

Class: Protein modification. Proteins placed by automatic annotation (unreviewed entries).

Sub-pathway: protein N(6)-(lipoyl)lysine from octanoyl-[acyl-carrier-protein]
Step 1 of 2: lipoyl(octanoyl) transferase (EC 2.3.1.181). Genes: lipB (EUU23_06855, A0A6I4LZB8)
  octanoyl-[ACP] + L-lysyl-[protein] = N(6)-octanoyl-L-lysyl-[protein] + holo-[ACP] + H(+) [RHEA:17665]
Step 2 of 2: lipoyl synthase (EC 2.8.1.8). Genes: lipA (EUU23_04255, A0A6I4LTV1)
  [[Fe-S] cluster scaffold protein carrying a second [4Fe-4S](2+) cluster] + N(6)-octanoyl-L-lysyl-[protein] + 2 oxidized [2Fe-2S]-[ferredoxin] + 2 S-adenosyl-L-methionine + 4 H(+) = [[Fe-S] cluster scaffold protein] + N(6)-[(R)-dihydrolipoyl]-L-lysyl-[protein] + 4 Fe(3+) + 2 hydrogen sulfide + 2 5'-deoxyadenosine + 2 L-methionine + 2 reduced [2Fe-2S]-[ferredoxin] [RHEA:16585]
